Organism: Aestuariispira insulae. Proteins placed by automatic annotation (unreviewed entries).

Sub-pathway: sulfite from sulfate
Step 1 of 3: sulfate adenylyltransferase (EC 2.7.7.4). Genes: cysD (DFP90_1194, A0A3D9H2P2)
  sulfate + ATP + H(+) = adenosine 5'-phosphosulfate + diphosphate [RHEA:18133]
Step 1 of 3: sulfate adenylyltransferase (EC 2.7.7.4); adenylyl-sulfate kinase (EC 2.7.1.25). Genes: cysN (DFP90_1195, A0A3D9H3G9)
  sulfate + ATP + H(+) = adenosine 5'-phosphosulfate + diphosphate [RHEA:18133]
  adenosine 5'-phosphosulfate + ATP = 3'-phosphoadenylyl sulfate + ADP + H(+) [RHEA:24152]

Pathway: hydrogen sulfide biosynthesis (sulfur metabolism) in Aestuariispira insulae.
